C5-Branched dibasic acid metabolism - Microvirga thermotolerans
KEGG pathway mico00660
Organism: Microvirga thermotolerans (Prokaryotes > Bacteria > Alphaproteobacteria > Microvirga)
Derived from the reference map by orthology, which does not show that the pathway is active here.
Class: Metabolism > Carbohydrate metabolism

## Isoleucine biosynthesis, pyruvate => 2-oxobutanoate (module M00535, partly present)
(1) Pyruvate => (R)-2-Methylmalate. Reaction R07399. No gene is listed for this step.
(2) (R)-2-Methylmalate <=> 2-Methylmaleate. (R)-2-Methylmalate <=> 2-Methylmaleate + H2O (R03896, EC 4.2.1.35). Catalysed by 3-isopropylmalate/(R)-2-methylmalate dehydratase large subunit: leuC (GDR74_01705); 3-isopropylmalate/(R)-2-methylmalate dehydratase small subunit: leuD (GDR74_01760).
(3) 2-Methylmaleate <=> D-erythro-3-Methylmalate. 2-Methylmaleate + H2O <=> D-erythro-3-Methylmalate (R03898, EC 4.2.1.35). Catalysed by 3-isopropylmalate/(R)-2-methylmalate dehydratase large subunit: leuC; 3-isopropylmalate/(R)-2-methylmalate dehydratase small subunit: leuD.
(4) D-erythro-3-Methylmalate <=> 2-Oxobutanoate. 2-Oxobutanoate + CO2 + NADH + H+ <=> D-erythro-3-Methylmalate + NAD+ (R00994, EC 1.1.1.85). Catalysed by 3-isopropylmalate dehydrogenase: leuB (GDR74_01785).

## Further reactions
* Pyruvate => Parapyruvate. Parapyruvate <=> 2 Pyruvate (R00008, EC 4.1.3.17). Catalysed by 4-hydroxy-4-methyl-2-oxoglutarate aldolase: GDR74_07475.
* Pyruvate => (S)-2-Acetolactate. (S)-2-Acetolactate + CO2 <=> 2 Pyruvate (R00226, EC 2.2.1.6). Catalysed by acetolactate synthase I/II/III large subunit: GDR74_02930, GDR74_07200; acetolactate synthase I/III small subunit: ilvN (GDR74_07210).
* Itaconate <=> Itaconyl-CoA. ATP + Itaconate + CoA <=> ADP + Orthophosphate + Itaconyl-CoA (R02404, EC 6.2.1.5). Catalysed by succinyl-CoA synthetase alpha subunit: sucD (GDR74_02540); succinyl-CoA synthetase beta subunit: sucC (GDR74_02535).
